Organism: Sutterella parvirubra YIT 11816. Proteins placed by automatic annotation (unreviewed entries).

Sub-pathway: UDP-N-acetyl-alpha-D-glucosamine from N-acetyl-alpha-D-glucosamine 1-phosphate
Step 1 of 1: UDP-N-acetylglucosamine diphosphorylase (EC 2.7.7.23); glucosamine-1-phosphate N-acetyltransferase (EC 2.3.1.157). Genes: glmU (HMPREF9440_01490, H3KFH3)
  N-acetyl-alpha-D-glucosamine 1-phosphate + UTP + H(+) = UDP-N-acetyl-alpha-D-glucosamine + diphosphate [RHEA:13509]
  alpha-D-glucosamine 1-phosphate + acetyl-CoA = N-acetyl-alpha-D-glucosamine 1-phosphate + CoA + H(+) [RHEA:13725]

Pathway: UDP-N-acetyl-alpha-D-glucosamine biosynthesis (nucleotide-sugar biosynthesis) in Sutterella parvirubra YIT 11816.
